A KEGG organism pathway
Organism: Azoarcus sp. DD4 (Prokaryotes > Bacteria > Betaproteobacteria > Azoarcus)
Genes are placed on KEGG's reference pathway by orthology. The organism may not use every step.

[Reaction sequence 1 (genes listed for only part of it)]
1. GTP => 2,5-Diamino-6-(5-phospho-D-ribosylamino)pyrimidin-4(3H)-one. GTP + 4 H2O <=> Formate + 2,5-Diamino-6-(5-phospho-D-ribosylamino)pyrimidin-4(3H)-one + 2 Orthophosphate (R00425, EC 3.5.4.25). Catalysed by 3,4-dihydroxy 2-butanone 4-phosphate synthase / GTP cyclohydrolase II: ribB (CJ010_01985).
2. 2,5-Diamino-6-(5-phospho-D-ribosylamino)pyrimidin-4(3H)-one => 5-Amino-6-(5'-phosphoribosylamino)uracil. 2,5-Diamino-6-(5-phospho-D-ribosylamino)pyrimidin-4(3H)-one + H2O <=> 5-Amino-6-(5'-phosphoribosylamino)uracil + Ammonia (R03459, EC 3.5.4.26). Catalysed by diaminohydroxyphosphoribosylaminopyrimidine deaminase / 5-amino-6-(5-phosphoribosylamino)uracil reductase: ribD (CJ010_17605).
3. 5-Amino-6-(5'-phosphoribosylamino)uracil => 5-Amino-6-(5'-phospho-D-ribitylamino)uracil. 5-Amino-6-(5'-phospho-D-ribitylamino)uracil + NADP+ <=> 5-Amino-6-(5'-phosphoribosylamino)uracil + NADPH + H+ (R03458, EC 1.1.1.193). Catalysed by diaminohydroxyphosphoribosylaminopyrimidine deaminase / 5-amino-6-(5-phosphoribosylamino)uracil reductase: ribD.
4. 5-Amino-6-(5'-phospho-D-ribitylamino)uracil => 5-Amino-6-(1-D-ribitylamino)uracil. Reaction R07280. No gene is listed for this step.
5. New starting compound: D-Ribulose 5-phosphate => L-3,4-Dihydroxybutan-2-one 4-phosphate. D-Ribulose 5-phosphate <=> L-3,4-Dihydroxybutan-2-one 4-phosphate + Formate (R07281, EC 4.1.99.12). Catalysed by 3,4-dihydroxy 2-butanone 4-phosphate synthase / GTP cyclohydrolase II: ribB.
6. 5-Amino-6-(1-D-ribitylamino)uracil + L-3,4-Dihydroxybutan-2-one 4-phosphate => 6,7-Dimethyl-8-(D-ribityl)lumazine. 5-Amino-6-(1-D-ribitylamino)uracil + L-3,4-Dihydroxybutan-2-one 4-phosphate <=> 6,7-Dimethyl-8-(D-ribityl)lumazine + 2 H2O + Orthophosphate (R04457, EC 2.5.1.78). Catalysed by 6,7-dimethyl-8-ribityllumazine synthase: CJ010_01980.
7. 6,7-Dimethyl-8-(D-ribityl)lumazine => Riboflavin. 2 6,7-Dimethyl-8-(D-ribityl)lumazine <=> Riboflavin + 5-Amino-6-(1-D-ribitylamino)uracil (R00066, EC 2.5.1.9). Catalysed by riboflavin synthase: CJ010_01990.
8. Riboflavin => FMN. ATP + Riboflavin <=> ADP + FMN (R00549, EC 2.7.1.26). Catalysed by riboflavin kinase / FMN adenylyltransferase: ribF (CJ010_07420).
9. FMN => FAD. ATP + FMN <=> Diphosphate + FAD (R00161, EC 2.7.7.2). Catalysed by riboflavin kinase / FMN adenylyltransferase: ribF.

[Further reactions]
* Reduced FMN => Dimethylbenzimidazole. Reduced FMN + Oxygen <=> Dimethylbenzimidazole + D-Erythrose 4-phosphate + H2O (R09083, EC 1.13.11.79). Catalysed by 5,6-dimethylbenzimidazole synthase: bluB (CJ010_21345).
* Dimethylallyl phosphate + Reduced FMN => Prenylated FMNH2. Dimethylallyl phosphate + Reduced FMN <=> Prenylated FMNH2 + Orthophosphate (R11225, EC 2.5.1.129). Catalysed by flavin prenyltransferase: CJ010_24040.
* Dimethylallyl diphosphate => Dimethylallyl phosphate. Dimethylallyl diphosphate + H2O <=> Dimethylallyl phosphate + Orthophosphate (R12896, EC 3.6.1.-). Catalysed by ADP-ribose diphosphatase: CJ010_08790.

The pathway described above: Riboflavin metabolism - Azoarcus sp. DD4
KEGG pathway azr00740
Class: Metabolism > Metabolism of cofactors and vitamins
